Organism: Anthoceros agrestis
Source: MapMan bin assignment (PLAZA 5.0)

Sensing and signalling (5):
AagrBONN_evm.TU.Sc2ySwM_344.4141 AagrBONN_evm.TU.Sc2ySwM_340.33 AagrBONN_evm.TU.Sc2ySwM_228.215 AagrBONN_evm.TU.Sc2ySwM_117.1596 AagrBONN_evm.TU.Sc2ySwM_117.4079

Crosslink (DPC) repair (1):
AagrBONN_evm.TU.Sc2ySwM_228.5488

Repair polymerase activities (10):
AagrBONN_evm.TU.Sc2ySwM_228.1916, AagrBONN_evm.TU.Sc2ySwM_344.2272, AagrBONN_evm.TU.Sc2ySwM_362.1967, AagrBONN_evm.TU.Sc2ySwM_368.712, AagrBONN_evm.TU.Sc2ySwM_362.251, AagrBONN_evm.TU.Sc2ySwM_228.4437, AagrBONN_evm.TU.Sc2ySwM_117.2476, AagrBONN_evm.TU.Sc2ySwM_344.3955, AagrBONN_evm.TU.Sc2ySwM_117.2429, AagrBONN_evm.TU.Sc2ySwM_344.1043

Homologous recombination repair (22):
AagrBONN_evm.TU.Sc2ySwM_368.2219, AagrBONN_evm.TU.Sc2ySwM_344.2054, AagrBONN_evm.TU.Sc2ySwM_228.390, AagrBONN_evm.TU.Sc2ySwM_368.35, AagrBONN_evm.TU.Sc2ySwM_362.1800, AagrBONN_evm.TU.Sc2ySwM_228.971, AagrBONN_evm.TU.Sc2ySwM_362.1271, AagrBONN_evm.TU.Sc2ySwM_117.3435, AagrBONN_evm.TU.Sc2ySwM_228.4556, AagrBONN_evm.TU.Sc2ySwM_362.488, AagrBONN_evm.TU.Sc2ySwM_344.2907, AagrBONN_evm.TU.Sc2ySwM_344.4531, AagrBONN_evm.TU.Sc2ySwM_368.556, AagrBONN_evm.TU.Sc2ySwM_117.1753, AagrBONN_evm.TU.Sc2ySwM_368.1709, AagrBONN_evm.TU.Sc2ySwM_117.2240, AagrBONN_evm.TU.Sc2ySwM_228.2481, AagrBONN_evm.TU.Sc2ySwM_344.2178, AagrBONN_evm.TU.Sc2ySwM_368.995, AagrBONN_evm.TU.Sc2ySwM_368.1632, AagrBONN_evm.TU.Sc2ySwM_368.2431, AagrBONN_evm.TU.Sc2ySwM_228.4382

Nonhomologous end-joining (NHEJ) repair (7):
AagrBONN_evm.TU.Sc2ySwM_228.1556, AagrBONN_evm.TU.Sc2ySwM_228.1820, AagrBONN_evm.TU.Sc2ySwM_228.3225, AagrBONN_evm.TU.Sc2ySwM_228.538, AagrBONN_evm.TU.Sc2ySwM_228.5661, AagrBONN_evm.TU.Sc2ySwM_340.41, AagrBONN_evm.TU.Sc2ySwM_368.3373

Base excision repair (11):
AagrBONN_evm.TU.Sc2ySwM_117.1514 AagrBONN_evm.TU.Sc2ySwM_228.1872 AagrBONN_evm.TU.Sc2ySwM_228.2791 AagrBONN_evm.TU.Sc2ySwM_344.2826 AagrBONN_evm.TU.Sc2ySwM_344.2853 AagrBONN_evm.TU.Sc2ySwM_344.3375 AagrBONN_evm.TU.Sc2ySwM_344.3482 AagrBONN_evm.TU.Sc2ySwM_344.5257 AagrBONN_evm.TU.Sc2ySwM_362.157 AagrBONN_evm.TU.Sc2ySwM_368.679 AagrBONN_evm.TU.Sc2ySwM_369.93

Nucleotide excision repair (20):
AagrBONN_evm.TU.Sc2ySwM_368.2338, AagrBONN_evm.TU.Sc2ySwM_344.3532, AagrBONN_evm.TU.Sc2ySwM_344.3285, AagrBONN_evm.TU.Sc2ySwM_117.1591, AagrBONN_evm.TU.Sc2ySwM_117.270, AagrBONN_evm.TU.Sc2ySwM_117.1413, AagrBONN_evm.TU.Sc2ySwM_344.796, AagrBONN_evm.TU.Sc2ySwM_369.531, AagrBONN_evm.TU.Sc2ySwM_228.1548, AagrBONN_evm.TU.Sc2ySwM_340.1370, AagrBONN_evm.TU.Sc2ySwM_228.4774, AagrBONN_evm.TU.Sc2ySwM_340.97, AagrBONN_evm.TU.Sc2ySwM_362.2353, AagrBONN_evm.TU.Sc2ySwM_344.4431, AagrBONN_evm.TU.Sc2ySwM_228.154, AagrBONN_evm.TU.Sc2ySwM_228.1705, AagrBONN_evm.TU.Sc2ySwM_368.299, AagrBONN_evm.TU.Sc2ySwM_117.3105, AagrBONN_evm.TU.Sc2ySwM_228.2971, AagrBONN_evm.TU.Sc2ySwM_344.774

Mismatch repair (5):
AagrBONN_evm.TU.Sc2ySwM_117.2165, AagrBONN_evm.TU.Sc2ySwM_344.4012, AagrBONN_evm.TU.Sc2ySwM_117.3304, AagrBONN_evm.TU.Sc2ySwM_344.1255, AagrBONN_evm.TU.Sc2ySwM_228.348

Interstrand crosslink (ICL) repair (1):
AagrBONN_evm.TU.Sc2ySwM_228.4383

Photoreactivation (2):
AagrBONN_evm.TU.Sc2ySwM_117.35, AagrBONN_evm.TU.Sc2ySwM_362.2051

MapMan bin: DNA damage response
Identifier: 14
Child terms with annotated genes: DNA damage response > DNA damage sensing and signalling (5); DNA damage response > DNA-protein crosslink (DPC) repair (1); DNA damage response > DNA repair polymerase activities (10); DNA damage response > homologous recombination repair (HR) (22); DNA damage response > nonhomologous end-joining (NHEJ) repair (7); DNA damage response > base excision repair (BER) (11); DNA damage response > nucleotide excision repair (NER) (20); DNA damage response > mismatch repair (MMR) (5); DNA damage response > interstrand crosslink (ICL) repair (1); DNA damage response > photoreactivation (2)
